# ABC transporters - Sphingobium phenoxybenzoativorans
KEGG pathway spph02010
Organism: Sphingobium phenoxybenzoativorans (Prokaryotes > Bacteria > Alphaproteobacteria > Sphingobium)
Projected from a reference pathway through KEGG orthologs, so not all of it need apply to this organism.
Only part of this genome's gene assignments is listed here.
Class: Environmental Information Processing > Membrane transport

## Interactions and regulation (reference wiring, genes placed by orthology)
Orthophosphate is linked to the complex of KFK14_06140 [pstB] + pstA + pstC + KFK14_06155 [pstS] (relation type not given).
Capsular polysaccharide is linked to the complex of KFK14_15025 [kpsM] + KFK14_15020 [kpsT] + KFK14_15030 [kpsE] (relation type not given).
Lipopolysaccharide is linked to the complex of KFK14_22475 [wzt] + KFK14_22470 [wzm] (relation type not given).
Molybdate is linked to the complex of KFK14_17380 [modC] + modB + modA (relation type not given).
Lipoprotein is linked to the complex of KFK14_14570 [lolD] + KFK14_14575 [lolC_E_F] (relation type not given).
Lipopolysaccharide is linked to the complex of lptB + lptG + lptF (relation type not given).
Heme is linked to the complex of ccmA + KFK14_19800 [ccmB] + ccmC (relation type not given).
Betaine/Choline/L-Proline is linked to the complex of KFK14_19780 [opuA] + KFK14_19775 [opuC] (relation type not given).
Oligopeptide is linked to KFK14_16290 [oppA] (relation type not given).
Phospholipid is linked to the complex of KFK14_17825 [mlaF] + KFK14_17830 [mlaE] + KFK14_17820 [mlaD] (relation type not given).

## Genes
KFK14_17380: ATP-binding cassette domain-containing protein [K02017; EC 7.3.2.5]
modB (KFK14_17375): molybdate ABC transporter permease subunit [K02018]
modA (KFK14_17370): molybdate ABC transporter substrate-binding protein [K02020]
KFK14_06140: phosphate ABC transporter ATP-binding protein [K02036; EC 7.3.2.1]
pstC (KFK14_06150): phosphate ABC transporter permease subunit PstC [K02037]
pstA (KFK14_06145): phosphate ABC transporter permease PstA [K02038]
KFK14_06155: substrate-binding domain-containing protein [K02040]
KFK14_17825: ABC transporter ATP-binding protein [K02065]
KFK14_17830: ABC transporter permease [K02066]
KFK14_17820: MCE family protein [K02067]
ccmA (KFK14_19795): heme ABC exporter ATP-binding protein CcmA [K02193; EC 7.6.2.5]
KFK14_19800: heme exporter protein CcmB [K02194]
ccmC (KFK14_08435): heme ABC transporter permease CcmC [K02195]
KFK14_19775: ABC transporter permease/substrate-binding protein [K05845]
KFK14_19780: ATP-binding cassette domain-containing protein [K05847; EC 7.6.2.9]
lptB (KFK14_00730): LPS export ABC transporter ATP-binding protein [K06861; EC 7.5.2.5]
lptB (KFK14_20600): LPS export ABC transporter ATP-binding protein [K06861; EC 7.5.2.5]
lptF (KFK14_03975): LPS export ABC transporter permease LptF [K07091]
KFK14_15025: ABC transporter permease [K09688]
KFK14_15020: ABC transporter ATP-binding protein [K09689; EC 7.6.2.12]
KFK14_22470: ABC transporter permease [K09690]
KFK14_22475: ABC transporter ATP-binding protein [K09691; EC 7.5.2.14]
KFK14_14575: lipoprotein-releasing ABC transporter permease subunit [K09808]
KFK14_14570: ABC transporter ATP-binding protein [K09810; EC 7.6.2.-]
KFK14_01125: cell division protein [K09811]
ftsE (KFK14_01120): cell division ATP-binding protein FtsE [K09812]
KFK14_15030: hypothetical protein [K10107]
lptG (KFK14_03970): LPS export ABC transporter permease LptG [K11720]
KFK14_14195: ATP-binding cassette domain-containing protein [K12541]
KFK14_16290: ABC transporter substrate-binding protein [K15580]
KFK14_20795: ATP-binding cassette domain-containing protein [K16012]
cydD (KFK14_20800): thiol reductant ABC exporter subunit CydD [K16013]
KFK14_03030: ABC transporter ATP-binding protein/permease [K24821]
